Isopentenyl diphosphate biosynthesis via DXP pathway in Carpinus fangiana

Class: Isoprenoid biosynthesis. Proteins placed by automatic annotation (unreviewed entries).

Sub-pathway: isopentenyl diphosphate from 1-deoxy-D-xylulose 5-phosphate
Step 1 of 6: 1-deoxy-D-xylulose-5-phosphate reductoisomerase (EC 1.1.1.267). Genes: FH972_019131 (A0A5N6RP79)
  2-C-methyl-D-erythritol 4-phosphate + NADP(+) = 1-deoxy-D-xylulose 5-phosphate + NADPH + H(+) [RHEA:13717]
Step 4 of 6: 2-C-methyl-D-erythritol 2,4-cyclodiphosphate synthase (EC 4.6.1.12). Genes: FH972_012239 (A0A5N6R374), FH972_012243 (A0A5N6R4N9)
  4-CDP-2-C-methyl-D-erythritol 2-phosphate = 2-C-methyl-D-erythritol 2,4-cyclic diphosphate + CMP [RHEA:23864]

Not placed at a step:
Other members. Genes: FH972_004424 (A0A5N6QPL3)
